Pyrimidine biosynthesis in Ferroplasma acidarmanus Fer1

Genome GCF_000152265.2 (Thermoplasmatota); 8 of 10 orthologous groups present.

- PyrB, Asparta (COG0540; Hte carbamoyltransferase, catalytic subunit): FACI_RS01325 (WP_009886288.1, 305 aa)
- AllB, Dihydroorotase (COG0044; EC 3.5.2.3): FACI_RS02380 (WP_009886509.1, 457 aa), FACI_RS02910 (WP_009886622.1, 468 aa), FACI_RS07005 (WP_009887440.1, 412 aa)
  (S)-dihydroorotate + H2O = N-carbamoyl-L-aspartate + H(+)
- PyrD, Dihydroorotate dehydrogenase (COG0167; EC 1.3.5.2): FACI_RS01670 (WP_009886359.1, 298 aa)
  (S)-dihydroorotate + a quinone = orotate + a quinol
- PyrE, Orotate phosphoribosyltransferase (COG0461; EC 2.4.2.10): FACI_RS05230 (WP_009887088.1, 166 aa)
  orotidine 5'-phosphate + diphosphate = orotate + 5-phospho-alpha-D-ribose 1-diphosphate
- PyrF, Orotidine-5'-phosphate decarboxylase (COG0284; EC 4.1.1.23): FACI_RS05235 (WP_009887089.1, 211 aa)
  orotidine 5'-phosphate + H(+) = UMP + CO2
- PyrH, Uridylate kinase (COG0528; EC 2.7.4.22): FACI_RS04525 (WP_009886950.1, 225 aa)
  UMP + ATP = UDP + ADP
- Ndk, Nucleoside diphosphate kinase (COG0105; EC 2.7.4.6): FACI_RS08030 (WP_009887649.1, 139 aa)
  (1) a ribonucleoside 5'-diphosphate + ATP = a ribonucleoside 5'-triphosphate + ADP. (2) a 2'-deoxyribonucleoside 5'-diphosphate + ATP = a 2'-deoxyribonucleoside 5'-triphosphate + ADP
- PyrG, CTP synthase (UTP-ammonia lyase) (COG0504; EC 6.3.4.2): FACI_RS04100 (WP_009886864.1, 536 aa)
  UTP + L-glutamine + ATP + H2O = CTP + L-glutamate + ADP + phosphate + 2 H(+)
Not found in this genome: PyrC (COG0418), Adk (COG0563)
